Organism: Physcomitrium patens
Source: MapMan bin assignment (MapMan store resource 542)

Genes assigned to this bin (1):
- pp3c4_10300v3.1

MapMan bin: Photosynthesis > photophosphorylation > photosystem II > assembly > assembly factor (LPA3)
Identifier: 1.1.1.3.3
Parent bin: Photosynthesis > photophosphorylation > photosystem II > assembly
